Pathway: mTOR signaling pathway - Hemicordylus capensis (graceful crag lizard)
KEGG pathway hcg04150
Organism: Hemicordylus capensis (graceful crag lizard) (Eukaryotes > Animals > Reptiles > Squamata)
The steps and any description are KEGG's general ones. This genome's genes are matched to them by orthology.
Class: Environmental Information Processing > Signal transduction

The mammalian (mechanistic) target of rapamycin (mTOR) is a highly conserved serine/threonine protein kinase, which exists in two complexes termed mTOR complex 1 (mTORC1) and 2 (mTORC2). mTORC1 contains mTOR, Raptor, PRAS40, Deptor, mLST8, Tel2 and Tti1. mTORC1 is activated by the presence of growth factors, amino acids, energy status, stress and oxygen levels to regulate several biological processes, including lipid metabolism, autophagy, protein synthesis and ribosome biogenesis. On the other hand, mTORC2, which consists of mTOR, mSin1, Rictor, Protor, Deptor, mLST8, Tel2 and Tti1, responds to growth factors and controls cytoskeletal organization, metabolism and survival.

Interactions and regulation (reference wiring, genes placed by orthology)
- Key: -> activation, -| inhibition, => induced expression, =| repressed expression, --- binding, -+- dissociation, ..> indirect effect, -/- lost interaction, ... state change.
- L-Leucine -| SESN2
- SESN2 -| MIOS group (MIOS, SEH1L, WDR24, WDR59, SEC13)
- MIOS group -| DEPDC5/NPRL2/NPRL3
- DEPDC5/NPRL2/NPRL3 -| 128335729 [RRAGA_B]
- 128335729 [RRAGA_B] --- RRAGC/RRAGD
- L-Arginine -| CASTOR1
- CASTOR1 -| MIOS group
- SLC7A5 --- SLC3A2/128332895 [SLC3A2]
- AMP -> PRKAA2/PRKAA1
- PRKAA2/PRKAA1 -> the complex of TSC1/TSC2 + TBC1D7 (phosphorylation)
- PRKAA2/PRKAA1 -| MTOR (phosphorylation)
- the complex of TSC1/TSC2 + TBC1D7 -| RHEB
- RHEB -> MTOR
- MTOR --- MLST8; TELO2; RPTOR; TTI1
- MTOR -> CLIP1; GRB10; LPIN2/LPIN3/LPIN1; RPS6KB1/RPS6KB2 (phosphorylation)
- MTOR -| ULK1/ULK2; EIF4EBP1 (phosphorylation)
- TELO2 --- TTI1
- EIF4EBP1 -| EIF4E/EIF4E1B/EIF4E2
- RPS6KB1/RPS6KB2 -> EIF4B; RPS6 (phosphorylation)
- the complex of STK11 + STRADA/STRADB + CAB39 -> PRKAA2/PRKAA1 (phosphorylation)
- SLC38A9 -> LAMTOR1 group (LAMTOR1, LAMTOR2, LAMTOR3, LAMTOR5)
- LAMTOR1 group -> the complex of 128335729 [RRAGA_B] + RRAGC/RRAGD
- the complex of 128335729 [RRAGA_B] + RRAGC/RRAGD -> MTOR
- ATP6V1A group (ATP6V1A, ATP6V1B1, ATP6V1C1, ATP6V1C2, ATP6V1D, ATP6V1E1, ATP6V1F, ATP6V1G3, ATP6V1G1, ATP6V1G2, ATP6V1H, 128333553 [ATPeV1B]) -> LAMTOR1 group
- FNIP1/FNIP2 --- FLCN
- the complex of FLCN + FNIP1/FNIP2 -> the complex of 128335729 [RRAGA_B] + RRAGC/RRAGD
- SKP2 -| 128335729 [RRAGA_B] (ubiquitination)
- RNF152 -| 128335729 [RRAGA_B] (ubiquitination)
- WNT1 group (WNT1, WNT2B, WNT3A, WNT3, WNT4, WNT5B, WNT5A, WNT6, WNT7B, WNT7A, WNT8A, WNT8B, WNT9B, WNT9A, WNT10A, WNT10B, WNT11, WNT16, 128347344 [WNT4], 128335665 [WNT11]) -> the complex of FZD1 group (FZD1, FZD7, FZD2, FZD3, FZD4, FZD8, FZD5, FZD6, FZD9, FZD10) + LRP6/LRP5
- the complex of FZD1 group + LRP6/LRP5 -> DVL2/DVL1/DVL3
- DVL2/DVL1/DVL3 -| GSK3B
- GSK3B -> the complex of TSC1/TSC2 + TBC1D7 (phosphorylation)
- 128346024 [TNF] -> 128346030 [TNFRSF1A]
- 128346030 [TNFRSF1A] -> IKBKB
- IKBKB -| the complex of TSC1/TSC2 + TBC1D7 (phosphorylation)
- FZD1 group --- LRP6/LRP5
- DDIT4 -> the complex of TSC1/TSC2 + TBC1D7
- DEPTOR/128324420 [DEPTOR] -| MTOR
- PTEN -| Phosphatidylinositol-3,4,5-trisphosphate (phosphorylation)
- Phosphatidylinositol-3,4,5-trisphosphate -> PDPK1
- PDPK1 -> AKT2/AKT1/AKT3 (phosphorylation)
- AKT2/AKT1/AKT3 -> CHUK
- AKT2/AKT1/AKT3 -| AKT1S1; the complex of TSC1/TSC2 + TBC1D7 (phosphorylation)
- AKT1S1 -| RPTOR; MTOR
- CHUK -> MTOR (phosphorylation)
- MTOR --- RICTOR
- MTOR -> RHOA/128346925 [RHOA]; PRKCA/PRKCB/PRKCG; SGK1 (phosphorylation)
- RICTOR --- MAPKAP1; PRR5/PRR5L/128331699 [PRR5]
- IGF1/INS -> IGF1R/INSR
- IGF1R/INSR -> GRB2; IRS1/128329046 [IRS1]
- GRB2 -> SOS1/SOS2
- SOS1/SOS2 -> HRAS group (HRAS, KRAS, NRAS, 128330371 [KRAS])
- HRAS group -> BRAF/RAF1
- BRAF/RAF1 -> MAP2K1/MAP2K2 (phosphorylation)
- MAP2K1/MAP2K2 -> MAPK3/MAPK1 (phosphorylation)
- MAPK3/MAPK1 -> RPS6KA1 group (RPS6KA1, RPS6KA6, RPS6KA2, RPS6KA3) (phosphorylation)
- MAPK3/MAPK1 -| the complex of TSC1/TSC2 + TBC1D7 (phosphorylation)
- RPS6KA1 group -| the complex of TSC1/TSC2 + TBC1D7 (phosphorylation)
- IRS1/128329046 [IRS1] -> PIK3CD group (PIK3CD, PIK3CB, PIK3CA, PIK3R3, PIK3R1, PIK3R2, 128330757 [PIK3CA_B_D]) (phosphorylation)
- PIK3CD group -> Phosphatidylinositol-3,4,5-trisphosphate
- PIK3CD group -> MTOR (phosphorylation)
- GRB10 -| IGF1R/INSR
- RPS6KB1/RPS6KB2 -| IRS1/128329046 [IRS1] (phosphorylation)

Genes
- WNT2B (128323659): protein Wnt-2b [K00182]
- WNT3A (128330248): protein Wnt-3a [K00312]
- WNT3 (128331983): proto-oncogene Wnt-3 isoform X1 [K00312]
- WNT4 (128338713): protein Wnt-4 [K00408]
- 128347344: wingless-type MMTV integration site family, member 4 [K00408]
- WNT5B (128327276): protein Wnt-5b isoform X1 [K00444]
- WNT5A (128345148): protein Wnt-5a isoform X1 [K00444]
- WNT6 (128340136): protein Wnt-6 isoform X1 [K00445]
- WNT7B (128328430): protein Wnt-7b isoform X1 [K00572]
- WNT7A (128348018): protein Wnt-7a isoform X1 [K00572]
- WNT8A (128341868): protein Wnt-8a isoform X1 [K00714]
- WNT8B (128352531): protein Wnt-8b isoform X1 [K00714]
- 128330757: phosphatidylinositol 4,5-bisphosphate 3-kinase catalytic subunit alpha isoform-like isoform X1 [K00922; EC 2.7.1.153]
- PIK3CD (128338505): phosphatidylinositol 4,5-bisphosphate 3-kinase catalytic subunit delta isoform isoform X1 [K00922; EC 2.7.1.153]
- PIK3CB (128350811): phosphatidylinositol 4,5-bisphosphate 3-kinase catalytic subunit beta isoform isoform X1 [K00922; EC 2.7.1.153]
- PIK3CA (128351621): phosphatidylinositol 4,5-bisphosphate 3-kinase catalytic subunit alpha isoform [K00922; EC 2.7.1.153]
- WNT9B (128331316): protein Wnt-9b [K01064]
- WNT9A (128331841): protein Wnt-9a [K01064]
- PTEN (128350000): phosphatidylinositol 3,4,5-trisphosphate 3-phosphatase and dual-specificity protein phosphatase PTEN [K01110; EC 3.1.3.16, 3.1.3.48, 3.1.3.67]
- WNT10A (128336080): protein Wnt-10a isoform X1 [K01357]
- WNT10B (128342222): protein Wnt-10b isoform X1 [K01357]
- 128335665: wingless-type MMTV integration site family, member 11 [K01384]
- WNT11 (128352459): protein Wnt-11 [K01384]
- WNT16 (128327568): protein Wnt-16 [K01558]
- ATP6V1H (128324388): V-type H+-transporting ATPase subunit H [K02144]
- ATP6V1A (128342981): V-type proton ATPase catalytic subunit A [K02145; EC 7.1.2.2]
- ATP6V1B1 (128326637): V-type proton ATPase subunit B, kidney isoform [K02147]
- 128333553: V-type proton ATPase subunit B, brain isoform [K02147]
- ATP6V1C1 (128325058): V-type H+-transporting ATPase subunit C [K02148]
- ATP6V1C2 (128340493): V-type H+-transporting ATPase subunit C [K02148]
- ATP6V1D (128343158): V-type H+-transporting ATPase subunit D [K02149]
- ATP6V1E1 (128325640): V-type H+-transporting ATPase subunit E [K02150]
- ATP6V1F (128328133): V-type H+-transporting ATPase subunit F [K02151]
- ATP6V1G3 (128324244): V-type H+-transporting ATPase subunit G [K02152]
- ATP6V1G1 (128338835): V-type H+-transporting ATPase subunit G [K02152]
- ATP6V1G2 (128348223): V-type H+-transporting ATPase subunit G [K02152]
- FZD2 (128331980): frizzled-2 [K02235]
- FZD3 (128324615): frizzled-3 isoform X1 [K02329]
- DVL2 (128331345): LOW QUALITY PROTEIN: segment polarity protein dishevelled homolog DVL-2 [K02353]
- DVL1 (128338571): segment polarity protein dishevelled homolog DVL-1 isoform X1 [K02353]
- DVL3 (128351124): segment polarity protein dishevelled homolog DVL-3 isoform X1 [K02353]
- FZD4 (128351316): frizzled-4 isoform X1 [K02354]
- FZD8 (128331953): frizzled-8 [K02375]
- FZD5 (128339943): frizzled-5 [K02375]
- FZD6 (128322358): frizzled-6 isoform X1 [K02376]
- FZD1 (128331452): frizzled-1 [K02432]
- FZD7 (128340711): frizzled-7 isoform X1 [K02432]
- PIK3R3 (128324386): phosphatidylinositol 3-kinase regulatory subunit gamma isoform X1 [K02649]
- PIK3R1 (128344776): phosphatidylinositol 3-kinase regulatory subunit alpha isoform X1 [K02649]
- PIK3R2 (128346633): phosphatidylinositol 3-kinase regulatory subunit beta isoform X1 [K02649]
- PRKCA (128345840): protein kinase C alpha type isoform X1 [K02677; EC 2.7.11.13]
- HRAS (128340461): GTPase HRas isoform X1 [K02833]
- FZD9 (128336240): frizzled-9 [K02842]
- FZD10 (128338088): frizzled-10 [K02842]
- RPS6 (128345857): 40S ribosomal protein S6 [K02991]
- LRP6 (128326918): low-density lipoprotein receptor-related protein 6 isoform X1 [K03068]
- LRP5 (128329892): low-density lipoprotein receptor-related protein 5 isoform X1 [K03068]
- GSK3B (128343540): glycogen synthase kinase-3 beta isoform X1 [K03083; EC 2.7.11.26]
- SOS1 (128322195): son of sevenless homolog 1 [K03099]
- SOS2 (128323793): son of sevenless homolog 2 [K03099]
- 128346024: tumor necrosis factor superfamily, member 2 [K03156]
- 128346030: tumor necrosis factor receptor superfamily member 1A-like isoform X1 [K03158]
- WNT1 (128342223): proto-oncogene Wnt-1 [K03209]
- EIF4B (128345563): eukaryotic translation initiation factor 4B isoform X1 [K03258]
- EIF4E (128326109): eukaryotic translation initiation factor 4E isoform X1 [K03259]
- EIF4E1B (128342172): eukaryotic translation initiation factor 4E type 1B isoform X1 [K03259]
- EIF4E2 (128350343): eukaryotic translation initiation factor 4E type 2 isoform X1 [K03259]
- SKP2 (128344661): F-box and leucine-rich repeat protein 1 (S-phase kinase-associated protein 2) [K03875]
- GRB2 (128345559): growth factor receptor-bound protein 2 isoform X1 [K04364]
- BRAF (128326894): serine/threonine-protein kinase B-raf isoform X1 [K04365; EC 2.7.11.1]
- RAF1 (128346700): RAF proto-oncogene serine/threonine-protein kinase isoform X1 [K04366; EC 2.7.11.1]
- MAP2K1 (128334828): dual specificity mitogen-activated protein kinase kinase 1 isoform X1 [K04368; EC 2.7.12.2]
- MAP2K2 (128346136): dual specificity mitogen-activated protein kinase kinase 2 isoform X1 [K04369; EC 2.7.12.2]
- LAMTOR3 (128327511): ragulator complex protein LAMTOR3 [K04370]
- MAPK3 (128332006): mitogen-activated protein kinase 3 isoform X1 [K04371; EC 2.7.11.24]
- MAPK1 (128337970): mitogen-activated protein kinase 1 [K04371; EC 2.7.11.24]
- RPS6KA1 (128333174): ribosomal protein S6 kinase alpha-1 isoform X1 [K04373; EC 2.7.11.1]
- RPS6KA6 (128335655): ribosomal protein S6 kinase alpha-6 [K04373; EC 2.7.11.1]
- RPS6KA2 (128344962): ribosomal protein S6 kinase alpha-2 isoform X1 [K04373; EC 2.7.11.1]
- RPS6KA3 (128349805): ribosomal protein S6 kinase alpha-3 isoform X1 [K04373; EC 2.7.11.1]
- AKT2 (128332580): RAC-beta serine/threonine-protein kinase isoform X1 [K04456; EC 2.7.11.1]
- AKT1 (128339275): RAC-alpha serine/threonine-protein kinase isoform X1 [K04456; EC 2.7.11.1]
- AKT3 (128347312): RAC-gamma serine/threonine-protein kinase isoform X1 [K04456; EC 2.7.11.1]
- CHUK (128350445): inhibitor of nuclear factor kappa-B kinase subunit alpha isoform X1 [K04467; EC 2.7.11.10]
- RHOA (128345307): transforming protein RhoA [K04513]
- 128346925: transforming protein RhoA-like [K04513]
- INS (128323861): insulin [K04526]
- INSR (128343152): insulin receptor [K04527; EC 2.7.10.1]
- RPS6KB1 (128336184): ribosomal protein S6 kinase beta-1 isoform X1 [K04688; EC 2.7.11.1]
- RPS6KB2 (128341130): ribosomal protein S6 kinase beta-2 isoform X1 [K04688; EC 2.7.11.1]
- IGF1R (128334748): insulin-like growth factor 1 receptor isoform X1 [K05087; EC 2.7.10.1]
- IGF1 (128328058): insulin-like growth factor I isoform X1 [K05459]
- PDPK1 (128336671): 3-phosphoinositide-dependent protein kinase 1 [K06276; EC 2.7.11.1]
- 128332895: 4F2 cell-surface antigen heavy chain-like [K06519]
- SLC3A2 (128337090): 4F2 cell-surface antigen heavy chain isoform X1 [K06519]
- PRKAA2 (128322446): 5'-AMP-activated protein kinase catalytic subunit alpha-2 isoform X1 [K07198; EC 2.7.11.31]
- PRKAA1 (128341745): 5'-AMP-activated protein kinase catalytic subunit alpha-1 [K07198; EC 2.7.11.31]
- MTOR (128338428): serine/threonine-protein kinase mTOR isoform X1 [K07203; EC 2.7.11.1]
- RPTOR (128344539): regulatory-associated protein of mTOR isoform X1 [K07204]
- EIF4EBP1 (128333842): eukaryotic translation initiation factor 4E-binding protein 1 [K07205]
- TSC1 (128338909): tuberous sclerosis 1 [K07206]
- TSC2 (128336398): tuberin isoform X1 [K07207]
- RHEB (128330477): Ras homolog enriched in brain [K07208]
- IKBKB (128333575): inhibitor of nuclear factor kappa-B kinase subunit beta [K07209; EC 2.7.11.10]
- STK11 (128348012): serine/threonine-protein kinase STK11 isoform X1 [K07298; EC 2.7.11.1]
- KRAS (128325732): GTPase KRas isoform X1 [K07827]
- 128330371: GTPase HRas-like isoform X1 [K07827]
- NRAS (128324461): GTPase NRas [K07828]
- MLST8 (128336306): target of rapamycin complex subunit LST8 isoform X1 [K08266]
- RICTOR (128345017): rapamycin-insensitive companion of mTOR isoform X1 [K08267]
- ULK2 (128335890): serine/threonine-protein kinase ULK2 isoform X1 [K08269; EC 2.7.11.1]
- DDIT4 (128352183): DNA-damage-inducible transcript 4 [K08270]
- STRADA (128328868): STE20-related kinase adapter protein alpha [K08271]
- CAB39 (128350852): calcium binding protein 39 [K08272]
- FLCN (128336842): folliculin [K09594]
- CLIP1 (128337870): CAP-Gly domain-containing linker protein 1 [K10421]
- TELO2 (128336460): telomere length regulation protein [K11137]
- SGK1 (128341611): serine/threonine-protein kinase Sgk1 isoform X1 [K13302; EC 2.7.11.1]
- SLC7A5 (128334370): solute carrier family 7 (L-type amino acid transporter), member 5 [K13780]
- SEC13 (128343256): protein SEC13 homolog [K14004]
- SEH1L (128322783): nucleoporin SEH1 isoform X1 [K14299]
- SLC38A9 (128345786): solute carrier family 38 (sodium-coupled neutral amino acid transporter), member 9 [K14995]
- RNF152 (128323680): E3 ubiquitin-protein ligase RNF152 [K15705; EC 2.3.2.27]
- LPIN2 (128322308): phosphatidate phosphatase LPIN2 isoform X1 [K15728; EC 3.1.3.4]
- LPIN3 (128325334): phosphatidate phosphatase LPIN3 isoform X1 [K15728; EC 3.1.3.4]
- LPIN1 (128340481): phosphatidate phosphatase LPIN1 isoform X1 [K15728; EC 3.1.3.4]
- 128329046: insulin receptor substrate 1 [K16172]
- IRS1 (128351639): insulin receptor substrate 1 [K16172]
- AKT1S1 (128331712): proline-rich AKT1 substrate 1 isoform X1 [K16184]
- 128335729: Ras-related GTP-binding protein A/B [K16185]
- RRAGC (128332633): Ras-related GTP-binding protein C/D [K16186]
- RRAGD (128341190): Ras-related GTP-binding protein C/D [K16186]
- LAMTOR5 (128353031): ragulator complex protein LAMTOR5 [K16344]
- STRADB (128337979): STE20-related kinase adapter protein beta [K17532]
- PRKCB (128336440): protein kinase C beta type isoform X1 [K19662; EC 2.7.11.13]
- PRKCG (128329341): protein kinase C gamma type isoform X1 [K19663; EC 2.7.11.13]
- GRB10 (128329375): growth factor receptor-bound protein 10 isoform X1 [K20064]
- SESN2 (128332664): sestrin-2 isoform X1 [K20394]
- TBC1D7 (128325279): TBC1 domain family member 7 isoform X1 [K20396]
- LAMTOR1 (128352228): ragulator complex protein LAMTOR1 [K20397]
- LAMTOR2 (128337457): ragulator complex protein LAMTOR2 [K20398]
- FNIP1 (128346940): folliculin-interacting protein 1 [K20400]
- FNIP2 (128327062): folliculin-interacting protein 2 [K20401]
- DEPTOR (128322593): DEP domain-containing mTOR-interacting protein isoform X1 [K20402]
- 128324420: DEP domain-containing mTOR-interacting protein-like [K20402]
- TTI1 (128322926): TELO2-interacting protein 1 [K20403]
- DEPDC5 (128337901): GATOR complex protein DEPDC5 isoform X1 [K20404]
- NPRL2 (128343571): GATOR complex protein NPRL2 isoform X1 [K20405]
- NPRL3 (128336521): GATOR complex protein NPRL3 isoform X1 [K20406]
- MIOS (128330476): GATOR complex protein MIOS [K20407]
- WDR24 (128336750): GATOR complex protein WDR24 [K20408]
- WDR59 (128334363): GATOR complex protein WDR59 isoform X1 [K20409]
- MAPKAP1 (128338917): target of rapamycin complex 2 subunit MAPKAP1 [K20410]
- PRR5 (128326368): proline-rich protein 5 isoform X1 [K20411]
- 128331699: proline-rich protein 5-like [K20411]
- PRR5L (128340737): proline-rich protein 5-like isoform X1 [K20411]
- ULK1 (128338173): serine/threonine-protein kinase ULK1 isoform X1 [K21357; EC 2.7.11.1]
- CASTOR1 (128338107): cytosolic arginine sensor for mTORC1 subunit 1 [K23080]
